Phosphatidylglycerol biosynthesis in Serpentinimonas raichei

Class: Phospholipid metabolism. Proteins placed by automatic annotation (unreviewed entries).

Sub-pathway: phosphatidylglycerol from CDP-diacylglycerol
Step 2 of 2: phosphatidylglycerophosphatase (EC 3.1.3.27). Genes: SRAA_2060 (A0A060NSP8)
  a 1,2-diacyl-sn-glycero-3-phospho-(1'-sn-glycero-3'-phosphate) + H2O = a 1,2-diacyl-sn-glycero-3-phospho-(1'-sn-glycerol) + phosphate [RHEA:33751]
